Organism: Fimbriimonas ginsengisoli Gsoil 348. Proteins placed by automatic annotation (unreviewed entries).

Sub-pathway: D-fructose 6-phosphate from N-acetylneuraminate
Step 3 of 5: N-acylglucosamine-6-phosphate 2-epimerase (EC 5.1.3.9). Genes: OP10G_2272 (A0A068NSB3)
  an N-acyl-D-glucosamine 6-phosphate = an N-acyl-D-mannosamine 6-phosphate [RHEA:23932]

Pathway: N-acetylneuraminate degradation (amino-sugar metabolism) in Fimbriimonas ginsengisoli Gsoil 348.
